Pathway: Peptidoglycan biosynthesis - Methylogaea oryzae
KEGG pathway moz00550
Organism: Methylogaea oryzae (Prokaryotes > Bacteria > other Gammaproteobacteria > Methylogaea)
Genes are placed on KEGG's reference pathway by orthology. The organism may not use every step.
Only part of this genome's gene assignments is listed here.
Class: Metabolism > Glycan biosynthesis and metabolism

Reactions:
- UDP-N-acetyl-alpha-D-glucosamine => UDP-N-acetyl-3-(1-carboxyvinyl)-D-glucosamine. Phosphoenolpyruvate + UDP-N-acetyl-alpha-D-glucosamine <=> UDP-N-acetyl-3-(1-carboxyvinyl)-D-glucosamine + Orthophosphate (R00660, EC 2.5.1.7). Catalysed by UDP-N-acetylglucosamine 1-carboxyvinyltransferase: murA (MoryE10_17940).
- UDP-N-acetyl-3-(1-carboxyvinyl)-D-glucosamine => UDP-N-acetylmuramate. UDP-N-acetylmuramate + NAD+ <=> UDP-N-acetyl-3-(1-carboxyvinyl)-D-glucosamine + NADH + H+ (R03191, EC 1.3.1.98). Catalysed by UDP-N-acetylmuramate dehydrogenase: murB (MoryE10_28450).
- UDP-N-acetylmuramate => UDP-N-acetylmuramoyl-L-alanine. ATP + UDP-N-acetylmuramate + L-Alanine <=> ADP + Orthophosphate + UDP-N-acetylmuramoyl-L-alanine (R03193, EC 6.3.2.8). Catalysed by UDP-N-acetylmuramate--alanine ligase: murC (MoryE10_28460).
- UDP-N-acetylmuramoyl-L-alanine => UDP-N-acetylmuramoyl-L-alanyl-D-glutamate. ATP + UDP-N-acetylmuramoyl-L-alanine + D-Glutamate <=> ADP + Orthophosphate + UDP-N-acetylmuramoyl-L-alanyl-D-glutamate (R02783, EC 6.3.2.9). Catalysed by UDP-N-acetylmuramoylalanine--D-glutamate ligase: murD (MoryE10_28490).
- UDP-N-acetylmuramoyl-L-alanyl-gamma-D-glutamyl-L-lysine + D-Alanyl-D-alanine => UDPMurNAc(oyl-L-Ala-D-gamma-Glu-L-Lys-D-Ala-D-Ala). ATP + UDP-N-acetylmuramoyl-L-alanyl-gamma-D-glutamyl-L-lysine + D-Alanyl-D-alanine <=> ADP + Orthophosphate + UDPMurNAc(oyl-L-Ala-D-gamma-Glu-L-Lys-D-Ala-D-Ala) (R04573, EC 6.3.2.10). Catalysed by UDP-N-acetylmuramoyl-tripeptide--D-alanyl-D-alanine ligase: murF (MoryE10_28510).
- UDPMurNAc(oyl-L-Ala-D-gamma-Glu-L-Lys-D-Ala-D-Ala) + di-trans,poly-cis-Undecaprenyl phosphate => MurAc(oyl-L-Ala-D-gamma-Glu-L-Lys-D-Ala-D-Ala)-diphospho-undecaprenol. UDPMurNAc(oyl-L-Ala-D-gamma-Glu-L-Lys-D-Ala-D-Ala) + di-trans,poly-cis-Undecaprenyl phosphate <=> UMP + MurAc(oyl-L-Ala-D-gamma-Glu-L-Lys-D-Ala-D-Ala)-diphospho-undecaprenol (R05629, EC 2.7.8.13). Catalysed by phospho-N-acetylmuramoyl-pentapeptide-transferase: mraY (MoryE10_28500).
- MurAc(oyl-L-Ala-D-gamma-Glu-L-Lys-D-Ala-D-Ala)-diphospho-undecaprenol => Undecaprenyl-diphospho-N-acetylmuramoyl-(N-acetylglucosamine)-L-alanyl-gamma-D-glutamyl-L-lysyl-D-alanyl-D-alanine. MurAc(oyl-L-Ala-D-gamma-Glu-L-Lys-D-Ala-D-Ala)-diphospho-undecaprenol + UDP-N-acetyl-alpha-D-glucosamine <=> Undecaprenyl-diphospho-N-acetylmuramoyl-(N-acetylglucosamine)-L-alanyl-gamma-D-glutamyl-L-lysyl-D-alanyl-D-alanine + UDP (R05662, EC 2.4.1.227). Catalysed by UDP-N-acetylglucosamine--N-acetylmuramyl-(pentapeptide) pyrophosphoryl-undecaprenol N-acetylglucosamine transferase: murG (MoryE10_28470).
- UDP-N-acetylmuramoyl-L-alanyl-D-glutamate => UDP-N-acetylmuramoyl-L-alanyl-gamma-D-glutamyl-meso-2,6-diaminopimelate. ATP + UDP-N-acetylmuramoyl-L-alanyl-D-glutamate + meso-2,6-Diaminoheptanedioate <=> ADP + Orthophosphate + UDP-N-acetylmuramoyl-L-alanyl-gamma-D-glutamyl-meso-2,6-diaminopimelate (R02788, EC 6.3.2.13). Catalysed by UDP-N-acetylmuramoyl-L-alanyl-D-glutamate--2,6-diaminopimelate ligase: murE (MoryE10_28520).
- UDP-N-acetylmuramoyl-L-alanyl-gamma-D-glutamyl-meso-2,6-diaminopimelate + D-Alanyl-D-alanine => UDP-N-acetylmuramoyl-L-alanyl-D-glutamyl-6-carboxy-L-lysyl-D-alanyl-D-alanine. ATP + UDP-N-acetylmuramoyl-L-alanyl-gamma-D-glutamyl-meso-2,6-diaminopimelate + D-Alanyl-D-alanine <=> ADP + Orthophosphate + UDP-N-acetylmuramoyl-L-alanyl-D-glutamyl-6-carboxy-L-lysyl-D-alanyl-D-alanine (R04617, EC 6.3.2.10). Catalysed by UDP-N-acetylmuramoyl-tripeptide--D-alanyl-D-alanine ligase: murF.
- UDP-N-acetylmuramoyl-L-alanyl-D-glutamyl-6-carboxy-L-lysyl-D-alanyl-D-alanine + di-trans,poly-cis-Undecaprenyl phosphate => Undecaprenyl-diphospho-N-acetylmuramoyl-L-alanyl-D-glutamyl-meso-2,6-diaminopimeloyl-D-alanyl-D-alanine. UDP-N-acetylmuramoyl-L-alanyl-D-glutamyl-6-carboxy-L-lysyl-D-alanyl-D-alanine + di-trans,poly-cis-Undecaprenyl phosphate <=> UMP + Undecaprenyl-diphospho-N-acetylmuramoyl-L-alanyl-D-glutamyl-meso-2,6-diaminopimeloyl-D-alanyl-D-alanine (R05630, EC 2.7.8.13). Catalysed by phospho-N-acetylmuramoyl-pentapeptide-transferase: mraY.
- Undecaprenyl-diphospho-N-acetylmuramoyl-L-alanyl-D-glutamyl-meso-2,6-diaminopimeloyl-D-alanyl-D-alanine => Undecaprenyl-diphospho-N-acetylmuramoyl-(N-acetylglucosamine)-L-alanyl-D-glutamyl-meso-2,6-diaminopimeloyl-D-alanyl-D-alanine. Undecaprenyl-diphospho-N-acetylmuramoyl-L-alanyl-D-glutamyl-meso-2,6-diaminopimeloyl-D-alanyl-D-alanine + UDP-N-acetyl-alpha-D-glucosamine <=> Undecaprenyl-diphospho-N-acetylmuramoyl-(N-acetylglucosamine)-L-alanyl-D-glutamyl-meso-2,6-diaminopimeloyl-D-alanyl-D-alanine + UDP (R05032, EC 2.4.1.227). Catalysed by UDP-N-acetylglucosamine--N-acetylmuramyl-(pentapeptide) pyrophosphoryl-undecaprenol N-acetylglucosamine transferase: murG.
- UDP-N-acetyl-3-(1-carboxyvinyl)-D-glucosamine => UDP-N-acetylmuramate. UDP-N-acetylmuramate + NADP+ <=> UDP-N-acetyl-3-(1-carboxyvinyl)-D-glucosamine + NADPH + H+ (R03192, EC 1.3.1.98). Catalysed by UDP-N-acetylmuramate dehydrogenase: murB.
- D-Alanine <=> D-Alanyl-D-alanine. ATP + 2 D-Alanine <=> ADP + Orthophosphate + D-Alanyl-D-alanine (R01150, EC 6.3.2.4). Catalysed by D-alanine-D-alanine ligase: ddlB (MoryE10_28440).
- trans,trans-Farnesyl diphosphate => di-trans,poly-cis-Undecaprenyl diphosphate. trans,trans-Farnesyl diphosphate + 8 Isopentenyl diphosphate <=> di-trans,poly-cis-Undecaprenyl diphosphate + 8 Diphosphate (R06447, EC 2.5.1.31). Catalysed by undecaprenyl diphosphate synthase: uppS (MoryE10_13450).
- di-trans,poly-cis-Undecaprenyl diphosphate => di-trans,poly-cis-Undecaprenyl phosphate. di-trans,poly-cis-Undecaprenyl diphosphate + H2O <=> di-trans,poly-cis-Undecaprenyl phosphate + Orthophosphate (R05627, EC 3.6.1.27). Catalysed by undecaprenyl-diphosphatase: uppP2 (MoryE10_10710).

Other genes on the map:
- ftsI (MoryE10_28530): cell division protein FtsI (penicillin-binding protein 3) [K03587; EC 3.4.16.4]
- ftsW (MoryE10_28480): putative lipid II flippase FtsW [K03588; EC 2.4.99.28]
- mtgA (MoryE10_04630): peptidoglycan glycosyltransferase [K03814; EC 2.4.99.28]
- mrcB (MoryE10_05600): penicillin-binding protein 1B [K05365; EC 2.4.99.28, 3.4.16.4]
- ponA (MoryE10_32700): penicillin-binding protein 1A [K05366; EC 2.4.99.28, 3.4.16.4]
- pbpA (MoryE10_04680): penicillin-binding protein 2 [K05515; EC 3.4.16.4]
- mrdB (MoryE10_04670): peptidoglycan glycosyltransferase [K05837; EC 2.4.99.28]
